Organism: Triticum dicoccoides
Source: MapMan bin assignment (PLAZA 5.0)

Genes assigned to this bin (2):
- LOC119330888 (sec-independent protein translocase protein TATB, chloroplastic-like)
- TRIDC7BG039570

MapMan bin: Photosynthesis > photophosphorylation > photosystem II > assembly > assembly factor (HCF106)
Identifier: 1.1.1.3.4
Parent bin: Photosynthesis > photophosphorylation > photosystem II > assembly
